Organism: Miscanthus sinensis
Source: MapMan bin assignment (PLAZA 5.0)

Genes assigned to this bin (3):
- Misin17G134000
- Misin01G316900
- Misin16G133600

MapMan bin: Amino acid metabolism > biosynthesis > glutamate family > histidine > phosphoribosyl-formimino-AICAR-phosphate isomerase
Identifier: 4.1.1.2.4
Parent bin: Amino acid metabolism > biosynthesis > glutamate family > histidine
